One subsystem of EMBL GEMs Fischerella thermalis PCC 7521, a genome-scale metabolic model of Fischerella thermalis PCC 7521: 16 reactions and 15 genes.
The model file names no subsystems; reactions are grouped by the subsystem or pathway that their identifiers have in BiGG, VMH, KEGG or MetaCyc, so a group may be only a fragment of its pathway.

1. Acetolactate synthase, EC 2.2.1.6
   H+ + 2 Pyruvate → (S)-2-Acetolactate + CO2  (cytosol)
   Genes: UYK_RS0109635 [WP_009455855_1] and ilvN [WP_009756687_1] and WP_039990678.1

2. Ketol-acid reductoisomerase (2,3-dihydroxy-3-methylbutanoate), EC 1.1.1.86
   (R)-2,3-Dihydroxy-3-methylbutanoate + NADP+ ⇌ (S)-2-Acetolactate + H+ + NADPH  (cytosol)
   Genes: ilvC [WP_009756758_1]

3. Dihydroxy-acid dehydratase (2,3-dihydroxy-3-methylbutanoate), EC 4.2.1.9
   (R)-2,3-Dihydroxy-3-methylbutanoate → 3-Methyl-2-oxobutanoate + H2O  (cytosol)
   Genes: UYK_RS0116285 [WP_009455019_1] or ilvD [WP_016871349_1]

4. 2-isopropylmalate synthase, EC 2.3.3.13
   3-Methyl-2-oxobutanoate + Acetyl-CoA + H2O → 3-Carboxy-3-hydroxy-4-methylpentanoate + CoA + H+  (cytosol)
   Genes: UYK_RS0119060 [WP_009454099_1] or cimA [WP_009455807_1] or WP_085948457.1

5. 2-isopropylmalate hydratase, EC 4.2.1.33
   2-Isopropylmaleate + H2O ⇌ 3-Carboxy-3-hydroxy-4-methylpentanoate  (cytosol)
   Genes: leuC [WP_009458315_1] and leuD [WP_009458316_1]

6. Valine transaminase, EC 2.6.1.6
   2-Oxoglutarate + L-Valine ⇌ 3-Methyl-2-oxobutanoate + L-Glutamate  (cytosol)
   Genes: UYK_RS0101080 [WP_009455246_1]

7. Isoleucine transaminase, EC 2.6.1.42
   2-Oxoglutarate + L-Isoleucine ⇌ (S)-3-Methyl-2-oxopentanoate + L-Glutamate  (cytosol)
   Genes: UYK_RS0101080 [WP_009455246_1]

8. Leucine transaminase, EC 2.6.1.67
   2-Oxoglutarate + L-Leucine ⇌ 4-Methyl-2-oxopentanoate + L-Glutamate  (cytosol)
   Genes: UYK_RS0101080 [WP_009455246_1]

9. Leucine transaminase (irreversible), EC 2.6.1.67
   4-Methyl-2-oxopentanoate + L-Glutamate → 2-Oxoglutarate + L-Leucine  (cytosol)
   Genes: UYK_RS0101080 [WP_009455246_1]

10. 3-isopropylmalate dehydrogenase, EC 1.1.1.85
   3-Carboxy-2-hydroxy-4-methylpentanoate + NAD+ → 3-Carboxy-4-methyl-2-oxopentanoate + H+ + NADH  (cytosol)
   Genes: leuB [WP_009456990_1]

11. 2-Oxo-4-methyl-3-carboxypentanoate decarboxylation, EC 1.1.1.85
   3-Carboxy-4-methyl-2-oxopentanoate + H+ → 4-Methyl-2-oxopentanoate + CO2  (cytosol)
   Genes: none (spontaneous)

12. 3-isopropylmalate dehydratase, EC 4.2.1.33
   3-Carboxy-2-hydroxy-4-methylpentanoate ⇌ 2-Isopropylmaleate + H2O  (cytosol)
   Genes: leuC [WP_009458315_1] and leuD [WP_009458316_1]

13. L-threonine deaminase, EC 4.3.1.19
   L-Threonine → 2-Oxobutanoate + Ammonium  (cytosol)
   Genes: UYK_RS0115760 [WP_016871739_1] or ilvA [WP_026086435_1]

14. 2-aceto-2-hydroxybutanoate synthase, EC 2.2.1.6
   2-Oxobutanoate + H+ + Pyruvate → (S)-2-Aceto-2-hydroxybutanoate + CO2  (cytosol)
   Genes: UYK_RS0109635 [WP_009455855_1] and ilvN [WP_009756687_1] and WP_039990678.1

15. Ketol-acid reductoisomerase (2-Acetolactate), EC 1.1.1.86
   (S)-2-Aceto-2-hydroxybutanoate + H+ + NADPH ⇌ (R)-2,3-Dihydroxy-3-methylpentanoate + NADP+  (cytosol)
   Genes: ilvC [WP_009756758_1]

16. Dihydroxy-acid dehydratase (2,3-dihydroxy-3-methylpentanoate), EC 4.2.1.9
   (R)-2,3-Dihydroxy-3-methylpentanoate → (S)-3-Methyl-2-oxopentanoate + H2O  (cytosol)
   Genes: UYK_RS0116285 [WP_009455019_1] or ilvD [WP_016871349_1]

Genes: UYK_RS0109635, ilvN, WP_039990678.1, UYK_RS0116285, ilvD, UYK_RS0101080, leuB, leuC, leuD, UYK_RS0119060, cimA, WP_085948457.1, ilvC, UYK_RS0115760, ilvA

Subsystem: Valine, leucine, and isoleucine metabolism